Organism: Lentilactobacillus kosonis. Proteins placed by automatic annotation (unreviewed entries).

Sub-pathway: 5-aminolevulinate from L-glutamyl-tRNA(Glu)
Step 2 of 2: glutamate-1-semialdehyde 2,1-aminomutase (EC 5.4.3.8). Genes: hemL (NBRC111893_1783, A0A401FMS4)
  (S)-4-amino-5-oxopentanoate = 5-aminolevulinate [RHEA:14265]

Sub-pathway: coproporphyrinogen-III from 5-aminolevulinate
Step 1 of 4: porphobilinogen synthase (EC 4.2.1.24). Genes: NBRC111893_1784 (A0A401FMZ1)
  2 5-aminolevulinate = porphobilinogen + 2 H2O + H(+) [RHEA:24064]

Pathway: protoporphyrin-IX biosynthesis (porphyrin-containing compound metabolism) in Lentilactobacillus kosonis.
